Organism: Miscanthus sinensis
Source: MapMan bin assignment (PLAZA 5.0)

Genes assigned to this bin (2):
- Misin06G362600
- Misin02G498900

MapMan bin: Cell wall organisation > cell wall proteins > hydroxyproline-rich glycoprotein activities > arabinogalactan-protein activities > lysine-rich arabinogalactan protein
Identifier: 21.4.1.1.2
Parent bin: Cell wall organisation > cell wall proteins > hydroxyproline-rich glycoprotein activities > arabinogalactan-protein activities
